Nucleotides and nucleic acids in Gracilibacillus boraciitolerans JCM 21714
Subsystem of EMBL GEMs Gracilibacillus boraciitolerans JCM 21714, a genome-scale metabolic model of Gracilibacillus boraciitolerans JCM 21714. It holds 10 reactions and 3 genes.
The model file names no subsystems; reactions are grouped by the subsystem or pathway that their identifiers have in BiGG, VMH, KEGG or MetaCyc, so a group may be only a fragment of its pathway.

1. 3  nucleotidase  3  AMP (3NUCLE1), EC 3.1.3.6
   H2O + 3'-AMP => Adenosine + Phosphate  (cytosol)
   Genes: WP_035724921.1

2. 3  nucleotidase  3  UMP (3NUCLE2), EC 3.1.3.6
   H2O + 3'-UMP => Phosphate + Uridine  (cytosol)
   Genes: WP_035724921.1

3. 3  nucleotidase  3  cMP (3NUCLE3), EC 3.1.3.6
   H2O + 3'-cmp => Cytidine + Phosphate  (cytosol)
   Genes: WP_035724921.1

4. 3  nucleotidase  guanosine 3  phosphate (3NUCLE4), EC 3.1.3.6
   H2O + 3'-GMP => Guanosine + Phosphate  (cytosol)
   Genes: WP_035724921.1

5. NAD kinase  GTP (NADK1), EC 2.7.1.23
   GTP + NAD+ => GDP + H+ + NADP+  (cytosol)
   Genes: WP_084040767.1

6. NAD kinase  dATP (NADK2), EC 2.7.1.23
   DATP + NAD+ => DADP + H+ + NADP+  (cytosol)
   Genes: WP_084040767.1

7. NAD kinase  dGTP (NADK3), EC 2.7.1.23
   DGTP + NAD+ => DGDP + H+ + NADP+  (cytosol)
   Genes: WP_084040767.1

8. NAD kinase  dCTP (NADK4), EC 2.7.1.23
   DCTP + NAD+ => DCDP + H+ + NADP+  (cytosol)
   Genes: WP_084040767.1

9. NAD kinase  dTTP (NADK5), EC 2.7.1.23
   DTTP + NAD+ => DTDP + H+ + NADP+  (cytosol)
   Genes: WP_084040767.1

10. Phosphoribosylaminoimidazole synthetase (PRAIS_1), EC 6.3.3.1
   ATP + 2-(Formamido)-N1-(5-phospho-D-ribosyl)acetamidine => ADP + 5-amino-1-(5-phospho-D-ribosyl)imidazole + H+ + Phosphate  (cytosol)
   Genes: WP_035722288.1